One subsystem of EMBL GEMs Weissella ceti WS105, a genome-scale metabolic model of Weissella ceti WS105: 79 reactions and 32 genes.
The model file names no subsystems; reactions are grouped by the subsystem or pathway that their identifiers have in BiGG, VMH, KEGG or MetaCyc, so a group may be only a fragment of its pathway.

- 2',3'-Cyclic UMP + H2O -> 3'-UMP + H+ in the periplasm. 2',3'-cyclic-nucleotide phosphodiesterase (UMP) (periplasm) (EC 3.1.4.16), encoded by WP_009496259.1.
- 3'-UMP + H2O -> Phosphate + Uridine in the periplasm. 3'-nucleotidase (UMP) (periplasm) (EC 3.1.3.6), encoded by WP_009496259.1.
- 2',3'-Cyclic CMP + H2O -> 3'-cmp + H+ in the periplasm. 2',3'-cyclic-nucleotide phosphodiesterase (CMP) (periplasm) (EC 3.1.4.16), encoded by WP_009496259.1.
- 3'-cmp + H2O -> Cytidine + Phosphate in the periplasm. 3'-nucleotidase (CMP) (periplasm) (EC 3.1.3.6), encoded by WP_009496259.1.
- 2',3'-Cyclic AMP + H2O -> 3'-AMP + H+ in the periplasm. 2',3'-cyclic-nucleotide phosphodiesterase (AMP) (periplasm) (EC 3.1.4.16), encoded by WP_009496259.1.
- 3'-AMP + H2O -> Adenosine + Phosphate in the periplasm. 3'-nucleotidase (AMP) (periplasm) (EC 3.1.3.6), encoded by WP_009496259.1.
- 2',3'-Cyclic GMP + H2O -> 3'-GMP + H+ in the periplasm. 2',3'-cyclic-nucleotide phosphodiesterase (GMP) (periplasm) (EC 3.1.4.16), encoded by WP_009496259.1.
- 3'-GMP + H2O -> Guanosine + Phosphate in the periplasm. 3'-nucleotidase (GMP) (periplasm) (EC 3.1.3.6), encoded by WP_009496259.1.
- AMP + ATP <-> 2 ADP in the cytosol. Adenylate kinase (EC 2.7.4.3), encoded by WP_009765020.1.
- AMP + GTP <-> ADP + GDP in the cytosol. Adentylate kinase (GTP) (EC 2.7.4.4), encoded by WP_009765020.1 or WP_038528011.1.
- AMP + ITP <-> ADP + IDP in the cytosol. Adentylate kinase (ITP), encoded by WP_009765020.1.
- Cytosine + H+ + H2O -> Ammonium + Uracil in the cytosol. Cytosine deaminase (EC 3.5.4.1), encoded by WP_009765057.1.
- Deoxyuridine + Phosphate <-> 2-Deoxy-D-ribose 1-phosphate + Uracil in the cytosol. Deoxyuridine phosphorylase (EC 2.4.2.4), encoded by WP_009496150.1.
- Deoxyadenosine + Phosphate <-> 2-Deoxy-D-ribose 1-phosphate + Adenine in the cytosol. Purine-nucleoside phosphorylase (Deoxyadenosine) (EC 2.4.2.1), encoded by WP_009496150.1.
- Deoxyguanosine + Phosphate <-> 2-Deoxy-D-ribose 1-phosphate + Guanine in the cytosol. Purine-nucleoside phosphorylase (Deoxyguanosine) (EC 2.4.2.4), encoded by WP_009496150.1.
- Deoxyinosine + Phosphate <-> 2-Deoxy-D-ribose 1-phosphate + Hypoxanthine in the cytosol. Purine-nucleoside phosphorylase (Deoxyinosine) (EC 2.4.2.4), encoded by WP_009496150.1.
- Hypoxanthine + 5-Phospho-alpha-D-ribose 1-diphosphate -> IMP + Diphosphate in the cytosol. Hypoxanthine phosphoribosyltransferase (Hypoxanthine) (EC 2.4.2.8), encoded by WP_009495377.1.
- Inosine + Phosphate <-> Hypoxanthine + Alpha-D-Ribose 1-phosphate in the cytosol. Purine-nucleoside phosphorylase (Inosine) (EC 2.4.2.15), encoded by WP_009496150.1.
- Adenosine + Phosphate <-> Adenine + Alpha-D-Ribose 1-phosphate in the cytosol. Purine-nucleoside phosphorylase (Adenosine) (EC 2.4.2.1), encoded by WP_009496150.1.
- Adenine + H+ + H2O -> Hypoxanthine + Ammonium in the cytosol. Adenine deaminase (EC 3.5.4.2), encoded by WP_009765320.1.
- Adenine + 5-Phospho-alpha-D-ribose 1-diphosphate -> AMP + Diphosphate in the cytosol. Adenine phosphoribosyltransferase (EC 2.4.2.8), encoded by WP_009495703.1 or WP_009496410.1.
- Guanosine + Phosphate <-> Guanine + Alpha-D-Ribose 1-phosphate in the cytosol. Purine-nucleoside phosphorylase (Guanosine) (EC 2.4.2.15), encoded by WP_009496150.1.
- Guanine + 5-Phospho-alpha-D-ribose 1-diphosphate -> GMP + Diphosphate in the cytosol. Guanine phosphoribosyltransferase (EC 2.4.2.8), encoded by WP_009495377.1 or WP_009495703.1 or WP_009496410.1.
- ATP + GMP <-> ADP + GDP in the cytosol. Guanylate kinase (GMP:ATP) (EC 2.7.4.8), encoded by WP_009496080.1 or WP_038528011.1.
- GMP + H2O -> Guanosine + Phosphate in the cytosol. 5'-nucleotidase (GMP) (EC 3.1.3.5), encoded by WP_009496259.1.
- Phosphate + Xanthosine <-> Alpha-D-Ribose 1-phosphate + Xanthine in the cytosol. Purine-nucleoside phosphorylase (Xanthosine) (EC 2.4.2.1), encoded by WP_009496150.1.
- 5-Phospho-alpha-D-ribose 1-diphosphate + Xanthine -> Diphosphate + Xanthosine 5'-phosphate in the cytosol. Xanthine phosphoribosyltransferase (EC 2.4.2.8), encoded by WP_009495725.1.
- H2O + Xanthosine 5'-phosphate -> Phosphate + Xanthosine in the cytosol. 5'-nucleotidase (XMP) (EC 3.1.3.5), encoded by WP_009496259.1.
- H2O + Xanthosine -> D-Ribose + Xanthine in the cytosol. Xanthosine hydrolase (EC 3.2.2.1), encoded by WP_009765097.1.
- 5-Phospho-alpha-D-ribose 1-diphosphate + Uracil -> Diphosphate + UMP in the cytosol. Uracil phosphoribosyltransferase (EC 2.4.2.9), encoded by WP_009496285.1 or WP_009765084.1.
- H2O + UMP -> Phosphate + Uridine in the cytosol. 5'-nucleotidase (UMP) (EC 3.1.3.5), encoded by WP_009496259.1 or WP_051950121.1.
- ATP + Uridine -> ADP + H+ + UMP in the cytosol. Uridine kinase  ATPUridine (EC 2.7.1.48), encoded by WP_009765407.1.
- ATP + UMP <-> ADP + UDP in the cytosol. UMP kinase (EC 2.7.4.4), encoded by WP_009496429.1 or WP_081580116.1.
- GTP + Uridine -> GDP + H+ + UMP in the cytosol. Uridine kinase (GTP:Uridine) (EC 2.7.1.48), encoded by WP_009765407.1.
- ATP + CMP <-> ADP + CDP in the cytosol. Cytidylate kinase (CMP) (EC 2.7.4.25), encoded by WP_081580116.1.
- ATP + CDP <-> ADP + CTP in the cytosol. Nucleoside-diphosphate kinase (ATP:CDP) (EC 2.7.4.6), encoded by WP_009765267.1.
- CTP + H2O -> CDP + H+ + Phosphate in the cytosol. Nucleoside-triphosphatase (CTP) (EC 3.6.1.5), encoded by WP_009495874.1.
- CDP + Reduced thioredoxin -> DCDP + H2O + Oxidized thioredoxin in the cytosol. Ribonucleoside-diphosphate reductase (CDP) (EC 1.17.4.1), encoded by WP_009495763.1 and WP_009495765.1.
- ATP + DCMP <-> ADP + DCDP in the cytosol. Cytidylate kinase (dCMP) (EC 2.7.4.25), encoded by WP_081580116.1.
- ATP + DCDP <-> ADP + DCTP in the cytosol. Nucleoside-diphosphate kinase (ATP:dCDP) (EC 2.7.4.6), encoded by WP_009765267.1.
- DCTP + H2O -> DCMP + H+ + Diphosphate in the cytosol. Nucleoside triphosphate pyrophosphorylase (dctp) (EC 3.6.1.65), encoded by WP_009764922.1.
- DCMP + H2O -> Deoxycytidine + Phosphate in the cytosol. 5'-nucleotidase (dCMP) (EC 3.1.3.89), encoded by WP_009496259.1.
- CTP + H2O -> CMP + H+ + Diphosphate in the cytosol. Nucleoside triphosphate pyrophosphorylase (ctp) (EC 3.6.1.8), encoded by WP_009764922.1.
- CTP + Reduced thioredoxin -> DCTP + H2O + Oxidized thioredoxin in the cytosol. Ribonucleoside triphosphate reductase  CTP (EC 1.17.4.2), encoded by WP_009765270.1.
- ATP + DAMP <-> ADP + DADP in the cytosol. Deoxyadenylate kinase (EC 2.7.4.3), encoded by WP_009496436.1 or WP_009765020.1.
- ATP + DADP <-> ADP + DATP in the cytosol. Nucleoside-diphosphate kinase (ATP:dADP) (EC 2.7.4.6), encoded by WP_009765267.1.
- DATP + H+ + H2O -> DITP + Ammonium in the cytosol. DATP amine hydrolysis (spontaneous), spontaneous (no gene).
- DITP + H2O -> DIMP + H+ + Diphosphate in the cytosol. Nucleoside triphosphate pyrophosphorylase (ditp) (EC 3.6.1.66), encoded by WP_009765475.1.
- DIMP + H2O -> Deoxyinosine + Phosphate in the cytosol. 5'-nucleotidase (dIMP), no gene assigned.
- ATP + DGMP <-> ADP + DGDP in the cytosol. Deoxyguanylate kinase (dGMP:ATP) (EC 2.7.4.8), encoded by WP_009496080.1 or WP_038528011.1.
- ATP + DGDP <-> ADP + DGTP in the cytosol. Nucleoside-diphosphate kinase (ATP:dGDP) (EC 2.7.4.6), encoded by WP_009765267.1.
- GTP + H+ + H2O -> Ammonium + XTP in the cytosol. GTP amine hydrolysis (spontaneous), spontaneous (no gene).
- H2O + XTP -> H+ + Diphosphate + Xanthosine 5'-phosphate in the cytosol. Nucleoside triphosphate pyrophosphorylase (xtp) (EC 3.6.1.66), encoded by WP_009765475.1.
- H2O + Inosine -> Hypoxanthine + D-Ribose in the cytosol. Inosine hydrolase (EC 3.2.2.8), encoded by WP_009765097.1 or WP_009765098.1.
- ATP + GDP <-> ADP + GTP in the cytosol. Nucleoside-diphosphate kinase (ATP:GDP) (EC 2.7.4.6), encoded by WP_009765267.1.
- ATP + UDP <-> ADP + UTP in the cytosol. Nucleoside-diphosphate kinase (ATP:UDP) (EC 2.7.4.6), encoded by WP_009765267.1.
- Reduced thioredoxin + UTP -> DUTP + H2O + Oxidized thioredoxin in the cytosol. Ribonucleoside triphosphate reductase  UTP (EC 1.17.4.2), encoded by WP_009765270.1.
- DUTP + H2O -> DUMP + H+ + Diphosphate in the cytosol. DUTP diphosphatase (EC 3.6.1.23), encoded by WP_009496194.1.
- DUMP + H2O -> Deoxyuridine + Phosphate in the cytosol. 5'-nucleotidase (dUMP) (EC 3.1.3.89), encoded by WP_009496259.1 or WP_051950121.1.
- DUMP + 5,10-Methylenetetrahydrofolate -> 7,8-Dihydrofolate + DTMP in the cytosol. Thymidylate synthase (EC 2.1.1.45), encoded by WP_038528067.1.
- ATP + DTMP <-> ADP + DTDP in the cytosol. DTMP kinase (EC 2.7.4.9), encoded by WP_009765052.1.
- ATP + DTDP <-> ADP + DTTP in the cytosol. Nucleoside-diphosphate kinase (ATP:dTDP) (EC 2.7.4.6), encoded by WP_009765267.1.
- DTMP + H2O -> Phosphate + Thymidine in the cytosol. 5'-nucleotidase (dTMP) (EC 3.1.3.89), encoded by WP_009496259.1 or WP_051950121.1.
- ATP + Thymidine -> ADP + DTMP + H+ in the cytosol. Thymidine kinase (ATP:thymidine) (EC 2.7.1.21), no gene assigned.
- ATP + DUMP <-> ADP + DUDP in the cytosol. Uridylate kinase (dUMP) (EC 2.7.4.9), encoded by WP_009496429.1 or WP_009765052.1 or WP_081580116.1.
- ATP + DUDP <-> ADP + DUTP in the cytosol. Nucleoside-diphosphate kinase (ATP:dUDP) (EC 2.7.4.6), encoded by WP_009765267.1.
- ATP + H+ + Nicotinate D-ribonucleotide <-> Deamino-NAD+ + Diphosphate in the cytosol. Nicotinate-nucleotide adenylyltransferase (EC 2.7.7.18), encoded by WP_009496101.1.
- CMP + H2O -> Cytidine + Phosphate in the cytosol. 5'-nucleotidase (CMP) (EC 3.1.3.91), encoded by WP_009496259.1.
- ATP + Cytidine -> ADP + CMP + H+ in the cytosol. ATP:cytidine 5'-phosphotransferase (EC 2.7.1.48), encoded by WP_009765407.1.
- Cytidine + GTP -> CMP + GDP + H+ in the cytosol. Cytidine kinase (GTP) (EC 2.7.1.48), encoded by WP_009765407.1.
- DAMP + H2O -> Deoxyadenosine + Phosphate in the cytosol. 5'-nucleotidase (dAMP) (EC 3.1.3.89), encoded by WP_009496259.1.
- AMP + H2O -> Adenosine + Phosphate in the cytosol. 5'-nucleotidase (AMP) (EC 3.1.3.5), encoded by WP_009496259.1.
- Adenosine + ATP -> ADP + AMP + H+ in the cytosol. Adenosine kinase (EC 2.7.1.74), encoded by WP_009764923.1.
- DGMP + H2O -> Deoxyguanosine + Phosphate in the cytosol. 5'-nucleotidase (dGMP) (EC 3.1.3.89), encoded by WP_009496259.1.
- H2O + ITP -> H+ + IDP + Phosphate in the cytosol. Nucleoside-triphosphatase (ITP) (EC 3.6.1.5), encoded by WP_009495874.1.
- GTP + H2O -> GDP + H+ + Phosphate in the cytosol. Nucleoside-triphosphatase (GTP) (EC 3.6.5.6), encoded by WP_009495874.1.
- GDP + Reduced thioredoxin -> DGDP + H2O + Oxidized thioredoxin in the cytosol. Ribonucleoside-diphosphate reductase (GDP) (EC 1.17.4.1), encoded by WP_009495763.1 and WP_009495765.1.
- ATP + Reduced thioredoxin -> DATP + H2O + Oxidized thioredoxin in the cytosol. Ribonucleoside triphosphate reductase  ATP (EC 1.17.4.2), encoded by WP_009765270.1.
- GTP + Reduced thioredoxin -> DGTP + H2O + Oxidized thioredoxin in the cytosol. Ribonucleoside triphosphate reductase  GTP (EC 1.17.4.2), encoded by WP_009765270.1.

Subsystem: Nucleotide Salvage Pathway